Organism: Natronosporangium hydrolyticum DSM 106523, genome GCF_016925615.1 (Actinomycetota); 6 of 8 orthologous groups of one pathway present.

- PlsC, 1-acyl-sn-glycerol-3-phosphate acyltransferase (COG0204; EC 2.3.1.51): JQS43_RS05225 (WP_239677923.1, 358 aa), JQS43_RS08020 (WP_239678429.1, 252 aa), JQS43_RS13160 (WP_239674684.1, 265 aa), JQS43_RS18730 (WP_239675690.1, 244 aa), JQS43_RS19950 (WP_239675902.1, 231 aa), JQS43_RS21210 (WP_239676133.1, 243 aa), JQS43_RS23710 (WP_239676573.1, 304 aa), JQS43_RS25730 (WP_275580985.1, 301 aa)
  a 1-acyl-sn-glycero-3-phosphate + an acyl-CoA = a 1,2-diacyl-sn-glycero-3-phosphate + CoA
- CdsA, CDP-diglyceride synthetase (COG0575; EC 2.7.7.41): JQS43_RS18205 (WP_239675599.1, 317 aa)
  a 1,2-diacyl-sn-glycero-3-phosphate + CTP + H(+) = a CDP-1,2-diacyl-sn-glycerol + diphosphate
- Cls, Phosphatidylserine/phosphatidylglycerophosphate/cardiolipin synthase (COG1502; EC 2.7.8.8): JQS43_RS10695 (WP_239678920.1, 245 aa)
  a CDP-1,2-diacyl-sn-glycerol + L-serine = a 1,2-diacyl-sn-glycero-3-phospho-L-serine + CMP + H(+)
- Psd, Phosphatidylserine decarboxylase (COG0688; EC 4.1.1.65): JQS43_RS04465 (WP_239677785.1, 429 aa)
  a 1,2-diacyl-sn-glycero-3-phospho-L-serine + H(+) = a 1,2-diacyl-sn-glycero-3-phosphoethanolamine + CO2
- PgsA, Phosphatidylglycerophosphate synthase (COG0558; EC 2.7.8.5): JQS43_RS00865 (WP_239677142.1, 247 aa), JQS43_RS12015 (WP_239679168.1, 215 aa), JQS43_RS12895 (WP_239674637.1, 203 aa), JQS43_RS17910 (WP_239675546.1, 192 aa), JQS43_RS22650 (WP_239676384.1, 297 aa)
  a CDP-1,2-diacyl-sn-glycerol + sn-glycerol 3-phosphate = a 1,2-diacyl-sn-glycero-3-phospho-(1'-sn-glycero-3'-phosphate) + CMP + H(+)
- PgpB, Membrane-associated phospholipid phosphatase (COG0671; EC 3.1.3.27): JQS43_RS01750 (WP_239677296.1, 333 aa), JQS43_RS10990 (WP_239678976.1, 649 aa)
  a 1,2-diacyl-sn-glycero-3-phospho-(1'-sn-glycero-3'-phosphate) + H2O = a 1,2-diacyl-sn-glycero-3-phospho-(1'-sn-glycerol) + phosphate
Not found in this genome: PlsB (COG2937), PgpA (COG1267)

Pathway or system: Phospholipid biosynthesis.
